Reactions with no subsystem in unclassified Parabacteroides (metagenomic species pangenome msp_0156) (part 2 of 4)
Subsystem of Gut microbiome atlas model msp_0156, a genome-scale metabolic model of unclassified Parabacteroides (metagenomic species pangenome msp_0156). It holds 644 reactions.

- H2O + 2-Acyl-sn-glycero-3-phosphoglycerol hexadec-9-enoyl -> H+ + Glycerophosphoglycerol + hexadecenoate in the cytosol. Lysophospholipase L2 (2-acylglycerophosphoglycerol, n-C16:1) (EC 3.1.1.5), no gene assigned.
- H2O + Phosphatidylglycerol dihexadec-9-enoyl -> H+ + hexadecenoate + 1-Acyl-sn-glycero-3-phosphoglycerol hexadec-9-enoyl in the cytosol. Phospholipase A2 (phosphatidylglycerol, n-C16:1) (periplasm) (EC 3.1.1.4), no gene assigned.
- H2O + 1-Acyl-sn-glycero-3-phosphoglycerol hexadec-9-enoyl -> H+ + Glycerophosphoglycerol + hexadecenoate in the cytosol. Lysophospholipase L1 (2-acylglycerophosphoglycerol, n-C16:1) (periplasm) (EC 3.1.1.5), no gene assigned.
- L-Serine + CDP-1,2-dihexadec-9-enoylglycerol -> CMP + H+ + phosphatidylserine dihexadec-9-enoyl in the cytosol. Phosphatidylserine syntase (n-C16:1) (EC 2.7.8.8), no gene assigned.
- 2 H+ + phosphatidylserine dihexadec-9-enoyl <-> CO2 + phosphatidylethanolamine dihexadec-9enoyl in the cytosol. Phosphatidylserine decarboxylase (n-C16:1) (EC 4.1.1.65), no gene assigned.
- H2O + phosphatidylethanolamine dihexadec-9enoyl -> H+ + hexadecenoate + 2-Acyl-sn-glycero-3-phosphoethanolamine hexadec-9-enoyl in the cytosol. Phospholipase A1 (phosphatidylethanolamine, n-C16:1) (periplasm) (EC 3.1.1.32), no gene assigned.
- H2O + 2-Acyl-sn-glycero-3-phosphoethanolamine hexadec-9-enoyl -> H+ + Glycerophosphoethanolamine + hexadecenoate in the cytosol. Lysophospholipase L2 (2-acylglycerophosphoethanolamine, n-C16:1) (EC 3.1.1.5), no gene assigned.
- H2O + phosphatidylethanolamine dihexadec-9enoyl -> H+ + hexadecenoate + 1-Acyl-sn-glycero-3-phosphoethanolamine hexadec-9-enoyl in the cytosol. Phospholipase A2 (phosphatidylethanolamine, n-C16:1) (periplasm) (EC 3.1.1.4), no gene assigned.
- H2O + 1-Acyl-sn-glycero-3-phosphoethanolamine hexadec-9-enoyl -> H+ + Glycerophosphoethanolamine + hexadecenoate in the cytosol. Lysophospholipase L1 (2-acylglycerophosphoethanolamine, n-C16:1) (periplasm) (EC 3.1.1.5), no gene assigned.
- H2O + 1,2-dihexadec-9-enoyl-sn-glycerol 3-phosphate -> H+ + hexadecenoate + 2-hexadec-9-enoyl-sn-glycerol 3-phosphate in the cytosol. Phospholipase A1 (phosphatidate, n-C16:1) (periplasm) (EC 3.1.1.32), no gene assigned.
- H2O + 2-hexadec-9-enoyl-sn-glycerol 3-phosphate -> H+ + Glycerol-3-phosphate + hexadecenoate in the cytosol. Lysophospholipase L2 (2-acylglycerophosphotidate, n-C16:1) (EC 3.1.1.5), no gene assigned.
- Glycerol-3-phosphate + Octadecanoyl-ACP -> ACP + 1-octadecanoyl-sn-glycerol 3-phosphate in the cytosol. glycerol-3-phosphate acyltransferase (C18:0) (EC 2.3.1.15), no gene assigned.
- Octadecanoyl-ACP + 1-octadecanoyl-sn-glycerol 3-phosphate -> ACP + 1,2-dioctadecanoyl-sn-glycerol 3-phosphate in the cytosol. 1-octadecanoyl-sn-glycerol 3-phosphate O-acyltransferase (n-C18:0) (EC 2.3.1.51), no gene assigned.
- H2O + 1,2-dioctadecanoyl-sn-glycerol 3-phosphate -> H+ + ocdca + 2-octadecanoyl-sn-glycerol 3-phosphate in the cytosol. Phospholipase A1 (phosphatidate, n-C18:0) (periplasm) (EC 3.1.1.32), no gene assigned.
- H2O + 2-octadecanoyl-sn-glycerol 3-phosphate -> H+ + Glycerol-3-phosphate + ocdca in the cytosol. Lysophospholipase L2 (2-acylglycerophosphotidate, n-C18:0) (EC 3.1.1.5), no gene assigned.
- Glycerol-3-phosphate + CDP-1,2-didodecanoylglycerol <-> CMP + Phosphatidylglycerophosphate didodecanoyl in the cytosol. Phosphatidylglycerol synthase (n-C12:0) (EC 2.7.8.5), no gene assigned.
- H2O + Phosphatidylglycerophosphate didodecanoyl -> Phosphate + H+ + Phosphatidylglycerol didodecanoyl in the cytosol. phosphatidylglycerol phosphate phosphatase (n-C14:0) (EC 3.1.3.27), no gene assigned.
- H2O + Phosphatidylglycerol didodecanoyl -> H+ + ddca + 2-Acyl-sn-glycero-3-phosphoglycerol dodecanoyl in the cytosol. Phospholipase A1 (phosphatidylglycerol, n-C12:0) (periplasm) (EC 3.1.1.32), no gene assigned.
- ATP + CoA + H+ + ddca -> PPi + AMP + Lauroyl-CoA in the cytosol. fatty-acid-CoA ligase (dodecanoate transport via vectoral Co-A coupling) (EC 6.2.1.3), no gene assigned.
- H2O + 2-Acyl-sn-glycero-3-phosphoglycerol dodecanoyl -> H+ + ddca + Glycerophosphoglycerol in the cytosol. Lysophospholipase L2 (2-acylglycerophosphoglycerol, n-C12:0) (EC 3.1.1.5), no gene assigned.
- H2O + Phosphatidylglycerol didodecanoyl -> H+ + ddca + 1-Acyl-sn-glycero-3-phosphoglycerol dodecanoyl in the cytosol. Phospholipase A2 (phosphatidylglycerol, n-C12:0) (periplasm) (EC 3.1.1.4), no gene assigned.
- H2O + 1-Acyl-sn-glycero-3-phosphoglycerol dodecanoyl -> H+ + ddca + Glycerophosphoglycerol in the cytosol. Lysophospholipase L1 (2-acylglycerophosphoglycerol, n-C12:0) (periplasm) (EC 3.1.1.5), no gene assigned.
- Glycerol-3-phosphate + CDP-1,2-ditetradec-7-enoylglycerol <-> CMP + Phosphatidylglycerophosphate ditetradec-7-enoyl in the cytosol. Phosphatidylglycerol synthase (n-C14:1) (EC 2.7.8.5), no gene assigned.
- H2O + Phosphatidylglycerophosphate ditetradec-7-enoyl -> Phosphate + H+ + Phosphatidylglycerol ditetradec-7-enoyl in the cytosol. phosphatidylglycerol phosphate phosphatase (n-C14:1) (EC 3.1.3.27), no gene assigned.
- H2O + Phosphatidylglycerol ditetradec-7-enoyl -> H+ + tetradecenoate + 2-Acyl-sn-glycero-3-phosphoglycerol tetradec-7-enoyl in the cytosol. Phospholipase A1 (phosphatidylglycerol, n-C14:1) (periplasm) (EC 3.1.1.32), no gene assigned.
- ATP + CoA + H+ + tetradecenoate -> PPi + AMP + Tetradecenoyl-CoA in the cytosol. fatty-acid-CoA ligase (tetradecenoate transport via vectoral Co-A coupling) (EC 6.2.1.3), no gene assigned.
- H2O + 2-Acyl-sn-glycero-3-phosphoglycerol tetradec-7-enoyl -> H+ + Glycerophosphoglycerol + tetradecenoate in the cytosol. Lysophospholipase L2 (2-acylglycerophosphoglycerol, n-C14:1) (EC 3.1.1.5), no gene assigned.
- H2O + Phosphatidylglycerol ditetradec-7-enoyl -> H+ + tetradecenoate + 1-Acyl-sn-glycero-3-phosphoglycerol tetradec-7-enoyl in the cytosol. Phospholipase A2 (phosphatidylglycerol, n-C14:1) (periplasm) (EC 3.1.1.4), no gene assigned.
- H2O + 1-Acyl-sn-glycero-3-phosphoglycerol tetradec-7-enoyl -> H+ + Glycerophosphoglycerol + tetradecenoate in the cytosol. Lysophospholipase L1 (2-acylglycerophosphoglycerol, n-C14:1) (periplasm) (EC 3.1.1.5), no gene assigned.
- Glycerol-3-phosphate + CDP-1,2-dioctadec-11-enoylglycerol <-> CMP + Phosphatidylglycerophosphate dioctadec-11-enoyl in the cytosol. Phosphatidylglycerol synthase (n-C18:1) (EC 2.7.8.5), no gene assigned.
- H2O + Phosphatidylglycerophosphate dioctadec-11-enoyl -> Phosphate + H+ + Phosphatidylglycerol dioctadec-11-enoyl in the cytosol. phosphatidylglycerol phosphate phosphatase (n-C18:1) (EC 3.1.3.27), no gene assigned.
- H2O + Phosphatidylglycerol dioctadec-11-enoyl -> H+ + octadecenoate + 2-Acyl-sn-glycero-3-phosphoglycerol octadec-11-enoyl in the cytosol. Phospholipase A1 (phosphatidylglycerol, n-C18:1) (periplasm) (EC 3.1.1.32), no gene assigned.
- H2O + 2-Acyl-sn-glycero-3-phosphoglycerol octadec-11-enoyl -> H+ + Glycerophosphoglycerol + octadecenoate in the cytosol. Lysophospholipase L2 (2-acylglycerophosphoglycerol, n-C18:1) (EC 3.1.1.5), no gene assigned.
- H2O + Phosphatidylglycerol dioctadec-11-enoyl -> H+ + octadecenoate + 1-Acyl-sn-glycero-3-phosphoglycerol octadec-11-enoyl in the cytosol. Phospholipase A2 (phosphatidylglycerol, n-C18:1) (periplasm) (EC 3.1.1.4), no gene assigned.
- H2O + 1-Acyl-sn-glycero-3-phosphoglycerol octadec-11-enoyl -> H+ + Glycerophosphoglycerol + octadecenoate in the cytosol. Lysophospholipase L1 (2-acylglycerophosphoglycerol, n-C18:1) (periplasm) (EC 3.1.1.5), no gene assigned.
- Glycerol-3-phosphate + Palmitoyl-CoA -> CoA + 1-hexadecanoyl-sn-glycerol 3-phosphate in the cytosol. palmitoyl-glycerol-3-phosphate O-acyltransferase (EC 2.3.1.15), no gene assigned.
- H2O + 1-hexadecanoyl-sn-glycerol 3-phosphate -> H+ + Glycerol-3-phosphate + Palmitate in the cytosol. Lysophospholipase L1 (2-acylglycerophosphotidate, n-C16:0) (periplasm) (EC 3.1.1.5), no gene assigned.
- Glycerol-3-phosphate + Myristoyl-CoA -> CoA + 1-tetradecanoyl-sn-glycerol 3-phosphate in the cytosol. myristoyl-glycerol-3-phosphate O-acyltransferase (EC 2.3.1.15), no gene assigned.
- H2O + 1-tetradecanoyl-sn-glycerol 3-phosphate -> H+ + Glycerol-3-phosphate + Myristic acid in the cytosol. Lysophospholipase L1 (2-acylglycerophosphotidate, n-C14:0) (periplasm) (EC 3.1.1.5), no gene assigned.
- Myristoyl-CoA + 1-tetradecanoyl-sn-glycerol 3-phosphate -> CoA + 1,2-ditetradecanoyl-sn-glycerol 3-phosphate in the cytosol. myristoyl-1-acylglycerol-3-phosphate O-acyltransferase (EC 2.3.1.51), no gene assigned.
- H2O + 1,2-ditetradecanoyl-sn-glycerol 3-phosphate -> H+ + Myristic acid + 1-tetradecanoyl-sn-glycerol 3-phosphate in the cytosol. Phospholipase A2 (phosphatidate, n-C14:0) (periplasm) (EC 3.1.1.4), no gene assigned.
- Palmitoyl-CoA + 1-hexadecanoyl-sn-glycerol 3-phosphate -> CoA + 1,2-dihexadecanoyl-sn-glycerol 3-phosphate in the cytosol. palmitoyl-1-acylglycerol-3-phosphate O-acyltransferase (EC 2.3.1.51), no gene assigned.
- H2O + 1,2-dihexadecanoyl-sn-glycerol 3-phosphate -> H+ + Palmitate + 1-hexadecanoyl-sn-glycerol 3-phosphate in the cytosol. Phospholipase A2 (phosphatidate, n-C16:0) (periplasm) (EC 3.1.1.4), no gene assigned.
- H2O + 1,2-dioctadecanoyl-sn-glycerol 3-phosphate -> H+ + ocdca + 1-octadecanoyl-sn-glycerol 3-phosphate in the cytosol. Phospholipase A2 (phosphatidate, n-C18:0) (periplasm) (EC 3.1.1.4), no gene assigned.
- H2O + 1-octadecanoyl-sn-glycerol 3-phosphate -> H+ + Glycerol-3-phosphate + ocdca in the cytosol. Lysophospholipase L1 (2-acylglycerophosphotidate, n-C18:0) (periplasm) (EC 3.1.1.5), no gene assigned.
- H2O + 1,2-dihexadec-9-enoyl-sn-glycerol 3-phosphate -> H+ + hexadecenoate + 1-hexadec-9-enoyl-sn-glycerol 3-phosphate in the cytosol. Phospholipase A2 (phosphatidate, n-C16:1) (periplasm) (EC 3.1.1.4), no gene assigned.
- H2O + 1-hexadec-9-enoyl-sn-glycerol 3-phosphate -> H+ + Glycerol-3-phosphate + hexadecenoate in the cytosol. Lysophospholipase L1 (2-acylglycerophosphotidate, n-C16:1) (periplasm) (EC 3.1.1.5), no gene assigned.
- H2O + 1-tetradec-7-enoyl-sn-glycerol 3-phosphate -> H+ + Glycerol-3-phosphate + tetradecenoate in the cytosol. Lysophospholipase L1 (2-acylglycerophosphotidate, n-C14:1) (periplasm) (EC 3.1.1.5), no gene assigned.
- CTP + 1,2-dioctadec-11-enoyl-sn-glycerol 3-phosphate <-> PPi + CDP-1,2-dioctadec-11-enoylglycerol in the cytosol. CDP-diacylglycerol synthetase (n-C18:1) (EC 2.7.7.41), no gene assigned.
- L-Serine + CDP-1,2-dioctadec-11-enoylglycerol -> CMP + H+ + phosphatidylserine dioctadec-11-enoyl in the cytosol. Phosphatidylserine syntase (n-C18:1) (EC 2.7.8.8), no gene assigned.
- 2 H+ + phosphatidylserine dioctadec-11-enoyl <-> CO2 + phosphatidylethanolamine dioctadec-11-enoyl in the cytosol. Phosphatidylserine decarboxylase (n-C18:1) (EC 4.1.1.65), no gene assigned.
- H2O + phosphatidylethanolamine dioctadec-11-enoyl -> H+ + octadecenoate + 2-Acyl-sn-glycero-3-phosphoethanolamine octadec-11-enoyl in the cytosol. Phospholipase A1 (phosphatidylethanolamine, n-C18:1) (periplasm) (EC 3.1.1.32), no gene assigned.
- H2O + 2-Acyl-sn-glycero-3-phosphoethanolamine octadec-11-enoyl -> H+ + Glycerophosphoethanolamine + octadecenoate in the cytosol. Lysophospholipase L2 (2-acylglycerophosphoethanolamine, n-C18:1) (EC 3.1.1.5), no gene assigned.
- H2O + phosphatidylethanolamine dioctadec-11-enoyl -> H+ + L-2-Lysophosphatidylethanolamine + octadecenoate in the cytosol. Phospholipase A2 (phosphatidylethanolamine, n-C18:1) (periplasm) (EC 3.1.1.4), no gene assigned.
- H2O + 1,2-dioctadec-11-enoyl-sn-glycerol 3-phosphate -> H+ + octadecenoate + 2-octadec-11-enoyl-sn-glycerol 3-phosphate in the cytosol. Phospholipase A1 (phosphatidate, n-C18:1) (periplasm) (EC 3.1.1.32), no gene assigned.
- H2O + 2-octadec-11-enoyl-sn-glycerol 3-phosphate -> H+ + Glycerol-3-phosphate + octadecenoate in the cytosol. Lysophospholipase L2 (2-acylglycerophosphotidate, n-C18:1) (EC 3.1.1.5), no gene assigned.
- H2O + 1,2-dioctadec-11-enoyl-sn-glycerol 3-phosphate -> H+ + octadecenoate + 1-octadec-11-enoyl-sn-glycerol 3-phosphate in the cytosol. Phospholipase A2 (phosphatidate, n-C18:1) (periplasm) (EC 3.1.1.4), no gene assigned.
- CTP + 1,2-ditetradec-7-enoyl-sn-glycerol 3-phosphate <-> PPi + CDP-1,2-ditetradec-7-enoylglycerol in the cytosol. CDP-diacylglycerol synthetase (n-C14:1) (EC 2.7.7.41), no gene assigned.
- L-Serine + CDP-1,2-ditetradec-7-enoylglycerol -> CMP + H+ + phosphatidylserine ditetradec-7-enoyl in the cytosol. Phosphatidylserine syntase (n-C14:1) (EC 2.7.8.8), no gene assigned.
- 2 H+ + phosphatidylserine ditetradec-7-enoyl <-> CO2 + phosphatidylethanolamine ditetradec-7-enoyl in the cytosol. Phosphatidylserine decarboxylase (n-C14:1) (EC 4.1.1.65), no gene assigned.
- H2O + phosphatidylethanolamine ditetradec-7-enoyl -> H+ + tetradecenoate + 2-Acyl-sn-glycero-3-phosphoethanolamine tetradec-7-enoyl in the cytosol. Phospholipase A1 (phosphatidylethanolamine, n-C14:1) (periplasm) (EC 3.1.1.32), no gene assigned.
- H2O + 2-Acyl-sn-glycero-3-phosphoethanolamine tetradec-7-enoyl -> H+ + Glycerophosphoethanolamine + tetradecenoate in the cytosol. Lysophospholipase L2 (2-acylglycerophosphoethanolamine, n-C14:1) (EC 3.1.1.5), no gene assigned.
- H2O + phosphatidylethanolamine ditetradec-7-enoyl -> H+ + tetradecenoate + 1-Acyl-sn-glycero-3-phosphoethanolamine tetradec-7-enoyl in the cytosol. Phospholipase A2 (phosphatidylethanolamine, n-C14:1) (periplasm) (EC 3.1.1.4), no gene assigned.
- H2O + 1-Acyl-sn-glycero-3-phosphoethanolamine tetradec-7-enoyl -> H+ + Glycerophosphoethanolamine + tetradecenoate in the cytosol. Lysophospholipase L1 (2-acylglycerophosphoethanolamine, n-C14:1) (periplasm) (EC 3.1.1.5), no gene assigned.
- H2O + 1,2-ditetradec-7-enoyl-sn-glycerol 3-phosphate -> H+ + tetradecenoate + 2-tetradec-7-enoyl-sn-glycerol 3-phosphate in the cytosol. Phospholipase A1 (phosphatidate, n-C14:1) (periplasm) (EC 3.1.1.32), no gene assigned.
- H2O + 2-tetradec-7-enoyl-sn-glycerol 3-phosphate -> H+ + Glycerol-3-phosphate + tetradecenoate in the cytosol. Lysophospholipase L2 (2-acylglycerophosphotidate, n-C14:1) (EC 3.1.1.5), no gene assigned.
- H2O + 1,2-ditetradec-7-enoyl-sn-glycerol 3-phosphate -> H+ + tetradecenoate + 1-tetradec-7-enoyl-sn-glycerol 3-phosphate in the cytosol. Phospholipase A2 (phosphatidate, n-C14:1) (periplasm) (EC 3.1.1.4), no gene assigned.
- Dodecanoyl-ACP + 1-dodecanoyl-sn-glycerol 3-phosphate -> ACP + 1,2-didodecanoyl-sn-glycerol 3-phosphate in the cytosol. 1-tetradecanoyl-sn-glycerol 3-phosphate O-acyltransferase (n-C12:0) (EC 2.3.1.51), no gene assigned.
- CTP + 1,2-didodecanoyl-sn-glycerol 3-phosphate <-> PPi + CDP-1,2-didodecanoylglycerol in the cytosol. CDP-diacylglycerol synthetase (n-C12:0) (EC 2.7.7.41), no gene assigned.
- L-Serine + CDP-1,2-didodecanoylglycerol -> CMP + H+ + phosphatidylserine didodecanoyl in the cytosol. Phosphatidylserine syntase (n-C12:0) (EC 2.7.8.8), no gene assigned.
- 2 H+ + phosphatidylserine didodecanoyl <-> CO2 + phosphatidylethanolamine didodecanoyl in the cytosol. Phosphatidylserine decarboxylase (n-C12:0) (EC 4.1.1.65), no gene assigned.
- H2O + phosphatidylethanolamine didodecanoyl -> H+ + ddca + 2-Acyl-sn-glycero-3-phosphoethanolamine dodecanoyl in the cytosol. Phospholipase A1 (phosphatidylethanolamine, n-C12:0) (periplasm) (EC 3.1.1.32), no gene assigned.
- H2O + 2-Acyl-sn-glycero-3-phosphoethanolamine dodecanoyl -> H+ + Glycerophosphoethanolamine + ddca in the cytosol. Lysophospholipase L2 (2-acylglycerophosphoethanolamine, n-C12:0) (EC 3.1.1.5), no gene assigned.
- H2O + phosphatidylethanolamine didodecanoyl -> H+ + ddca + 1-Acyl-sn-glycero-3-phosphoethanolamine dodecanoyl in the cytosol. Phospholipase A2 (phosphatidylethanolamine, n-C12:0) (periplasm) (EC 3.1.1.4), no gene assigned.
- H2O + 1-Acyl-sn-glycero-3-phosphoethanolamine dodecanoyl -> H+ + Glycerophosphoethanolamine + ddca in the cytosol. Lysophospholipase L1 (2-acylglycerophosphoethanolamine, n-C12:0) (periplasm) (EC 3.1.1.5), no gene assigned.
- H2O + 1,2-didodecanoyl-sn-glycerol 3-phosphate -> H+ + ddca + 2-dodecanoyl-sn-glycerol 3-phosphate in the cytosol. Phospholipase A1 (phosphatidate, n-C12:0) (periplasm) (EC 3.1.1.32), no gene assigned.
- H2O + 2-dodecanoyl-sn-glycerol 3-phosphate -> H+ + Glycerol-3-phosphate + ddca in the cytosol. Lysophospholipase L2 (2-acylglycerophosphotidate, n-C12:0) (EC 3.1.1.5), no gene assigned.
- H2O + 1,2-didodecanoyl-sn-glycerol 3-phosphate -> H+ + ddca + 1-dodecanoyl-sn-glycerol 3-phosphate in the cytosol. Phospholipase A2 (phosphatidate, n-C12:0) (periplasm) (EC 3.1.1.4), no gene assigned.
- H2O + 1-dodecanoyl-sn-glycerol 3-phosphate -> H+ + Glycerol-3-phosphate + ddca in the cytosol. Lysophospholipase L1 (2-acylglycerophosphotidate, n-C12:0) (periplasm) (EC 3.1.1.5), no gene assigned.
- H2O + Phosphatidylglycerol dioctadecanoyl -> H+ + ocdca + 1-Acyl-sn-glycero-3-phosphoglycerol octadecanoyl in the cytosol. Phospholipase A2 (phosphatidylglycerol, n-C18:0) (periplasm) (EC 3.1.1.4), no gene assigned.
- H2O + 1-Acyl-sn-glycero-3-phosphoglycerol octadecanoyl -> H+ + ocdca + Glycerophosphoglycerol in the cytosol. Lysophospholipase L1 (2-acylglycerophosphoglycerol, n-C18:0) (periplasm) (EC 3.1.1.5), no gene assigned.
- L-Serine + CDP-1,2-dioctadecanoylglycerol -> CMP + H+ + phosphatidylserine dioctadecanoyl in the cytosol. Phosphatidylserine syntase (n-C18:0) (EC 2.7.8.8), no gene assigned.
- 2 H+ + phosphatidylserine dioctadecanoyl <-> CO2 + phosphatidylethanolamine dioctadecanoyl in the cytosol. Phosphatidylserine decarboxylase (n-C18:0) (EC 4.1.1.65), no gene assigned.
- H2O + phosphatidylethanolamine dioctadecanoyl -> H+ + ocdca + 2-Acyl-sn-glycero-3-phosphoethanolamine (n-C18:0) in the cytosol. Phospholipase A1 (phosphatidylethanolamine, n-C18:0) (periplasm) (EC 3.1.1.32), no gene assigned.
- H2O + 2-Acyl-sn-glycero-3-phosphoethanolamine (n-C18:0) -> H+ + Glycerophosphoethanolamine + ocdca in the cytosol. Lysophospholipase L2 (2-acylglycerophosphoethanolamine, n-C18:0) (EC 3.1.1.5), no gene assigned.
- 15 NADPH + Acetyl-CoA + 22 H+ + 8 Malonyl-CoA -> 7 H2O + 15 NADP + 9 CoA + 8 CO2 + octadecenoate in the cytosol. b-ketoacyl synthetase (n-C18:1) (EC 2.3.1.41), no gene assigned.
- 11 NADPH + 16 H+ + 6 Malonyl-CoA + Isobutyryl-CoA <-> 5 H2O + 11 NADP + 7 CoA + 6 CO2 + Fatty acid (Iso-C16:1) in the cytosol. b-ketoacyl synthetase (Iso-C16:1) (EC 2.3.1.41), no gene assigned.
- ATP + CoA + Fatty acid (Iso-C16:1) -> PPi + AMP + Iso-C16:1 CoA in the cytosol. fatty-acid--CoA ligase (Iso-C16:1) (EC 6.2.1.3), no gene assigned.
- 13 NADPH + Acetyl-CoA + 19 H+ + 7 Malonyl-CoA -> 6 H2O + 13 NADP + 8 CoA + 7 CO2 + hexadecenoate in the cytosol. b-ketoacyl synthetase (n-C16:1) (EC 2.3.1.41), no gene assigned.
- 11 NADPH + 16 H+ + 6 Malonyl-CoA + Isovaleryl-CoA <-> 5 H2O + 11 NADP + 7 CoA + 6 CO2 + Fatty acid (Iso-C17:1) in the cytosol. b-ketoacyl synthetase (Iso-C17:1) (EC 2.3.1.41), no gene assigned.
- ATP + CoA + Fatty acid (Iso-C17:1) -> PPi + AMP + Iso-C17:1 CoA in the cytosol. fatty-acid--CoA ligase (Iso-C17:1) (EC 6.2.1.3), no gene assigned.
- ATP + H2CO3 + Holo-[carboxylase] <-> ADP + Phosphate + H+ + Carboxybiotin-carboxyl-carrier protein in the cytosol. biotin-carboxyl-carrier-protein:carbon-dioxide ligase (ADP-forming) (EC 6.3.4.14), no gene assigned.
- Acetyl-CoA + Heparan sulfate alpha-D-glucosaminide <-> CoA + Heparan sulfate N-acetyl-alpha-D-glucosaminide in the cytosol. Acetyl-CoA:heparan-alpha-D-glucosaminide N-acetyltransferase (EC 2.3.1.78), no gene assigned.
- Acetyl-CoA + D-Glucose -> CoA + 6-Acetyl-D-glucose in the cytosol. D-glucose O-acetyltransferase (EC 2.3.1.79), no gene assigned.
- Acetyl-CoA + Hexanoate <-> Acetate + Hexanoyl-CoA in the cytosol. Acetyl-CoA:hexanoate-CoA transferase (EC 2.8.3.8), no gene assigned.
- Selenocysteine + O-Acetylhomoserine <-> Acetate + H+ + Selenocystathionine in the cytosol. O-Acetylhomoserine succinate-lyase (adding cysteine) (EC 2.5.1.48), no gene assigned.
- Acetyl-CoA + Spermidine -> CoA + H+ + N8-Acetylspermidine in the cytosol. Spermidine acetyltransferase (N8) (EC 2.3.1.57), no gene assigned.
- 2 Acetyl-CoA + Spermine -> 2 CoA + 2 H+ + N1,N12-Diacetylspermine in the cytosol. Spermidine acetyltransferase (spermine) (EC 2.3.1.57), no gene assigned.
- Acetyl-CoA + Histone-L-lysine -> CoA + Acetylhistone in the cytosol. Acetyl-CoA:histone acetyltransferase (EC 2.3.1.48), no gene assigned.
- Acetyl-CoA + Phosphinothricin <-> CoA + N-Acetylphinothricin in the cytosol. acetyl-CoA:phosphinothricin N-acetyltransferase (EC 2.3.1.183), no gene assigned.
- H2O + Glycodeoxycholate <-> Glycine + Deoxycholate in the cytosol. Glycodeoxycholate amidohydrolase (EC 3.5.1.24), no gene assigned.
- H2O + L-Prolinylglycine <-> Glycine + L-Proline in the cytosol. aminopeptidase (pro-gly) (EC 3.4.11.2), no gene assigned.
- Glycine + H+ + Lipoamide <-> CO2 + S-aminomethyldihydrolipoamide in the cytosol. glycine-cleavage complex (lipoamide), mitochondrial (EC 1.4.4.2), no gene assigned.
- Tetrahydrofolate + S-aminomethyldihydrolipoamide <-> NH3 + 5-10-Methylenetetrahydrofolate + Dihydrolipoamide in the cytosol. glycine-cleavage system (lipoamide) irreversible, mitochondrial (EC 2.1.2.10), no gene assigned.
- 5-10-Methylenetetrahydrofolate + FADH2 <-> FAD + 5-Methyltetrahydrofolate in the cytosol. 5-Methyltetrahyfrofolate:(acceptor) oxidoreductase (EC 1.5.1.20, 1.7.99.5), no gene assigned.
- 5-10-Methylenetetrahydrofolate + FADH2 + tRNA UpsiC -> FAD + Tetrahydrofolate + tRNA TpsiC in the cytosol. 5,10-Methylenetetrahydrofolate:tRNA-UpsiC (EC 2.1.1.74), no gene assigned.
- NAD + Tetrahydrofolate -> NADH + 3 H+ + Folate in the cytosol. 5,6,7,8-Tetrahydrofolate:NAD+ oxidoreductase (EC 1.5.1.3), no gene assigned.
- NADP + Tetrahydrofolate -> NADPH + 3 H+ + Folate in the cytosol. 5,6,7,8-Tetrahydrofolate:NADP+ oxidoreductase (EC 1.5.1.3), no gene assigned.
- 5-10-Methylenetetrahydrofolate + dUMP + FMNH2 <-> FMN + Tetrahydrofolate + dTMP in the cytosol. TMDSf (EC 2.1.1.45), no gene assigned.
- CoA + Pyruvate + FMN + H+ -> CO2 + Acetyl-CoA + FMNH2 in the cytosol. PDH2 (EC 1.2.7.1), no gene assigned.
- NAD + Dihydrolipoamide <-> NADH + H+ + Lipoamide in the cytosol. Dihydrolipoamide:NAD+ oxidoreductase (EC 1.8.1.4), no gene assigned.
- Pyruvate + H+ + Lipoamide -> CO2 + S-Acetyldihydrolipoamide in the cytosol. pyruvate:[dihydrolipoyllysine-residue (EC 1.2.4.1), no gene assigned.
- H+ + 3-Methyl-2-oxobutanoate + Lipoamide -> CO2 + S-(2-Methylpropionyl)-dihydrolipoamide in the cytosol. 3-methyl-2-oxobutanoate:[dihydrolipoyllysine-residue (EC 1.2.4.4), no gene assigned.
- H+ + 4MOP + Lipoamide -> CO2 + S-(3-Methylbutanoyl)-dihydrolipoamide in the cytosol. 4-methyl-2-oxopentanoate:[dihydrolipoyllysine-residue (EC 1.2.4.4), no gene assigned.
- H+ + Lipoamide + 3MOP -> CO2 + S-(2-Methylbutanoyl)-dihydrolipoamide in the cytosol. (S)-3-Methyl-2-oxopentanoate:[dihydrolipoyllysine-residue (EC 1.2.4.4), no gene assigned.
- H+ + 4MOP + Lipoamide -> CO2 + S-(3-Methylbutanoyl)-dihydrolipoamide-E in the cytosol. 4-methyl-2-oxopentanoate:[dihydrolipoyllysine-residue (EC 1.2.4.4), no gene assigned.
- H+ + Lipoamide + 3MOP -> CO2 + S-(2-Methylbutanoyl)-dihydrolipoamide-E in the cytosol. (S)-3-Methyl-2-oxopentanoate:[dihydrolipoyllysine-residue (EC 1.2.4.4), no gene assigned.
- Glutaryl-CoA + Dihydrolipoamide <-> CoA + S-Glutaryldihydrolipoamide in the cytosol. Glutaryl-CoA:dihydrolipoamide S-succinyltransferase (EC 2.3.1.61), no gene assigned.
- Glycine + H+ + L-Cysteine + D-Xylulose5-phosphate + O-Acetyl-L-homoserine -> 3 H2O + CO2 + NH3 + Pyruvate + Acetate + GABA + 4-Methyl-5--2-phosphoethyl-thiazole in the cytosol. thiazole phosphate synthesis (xylulose 5-phosphate), yeast-specific, no gene assigned.
- H2O + Cystathionine <-> NH3 + Pyruvate + Homocysteine in the cytosol. Cystathionine L-homocysteine-lyase (deaminating) (EC 4.4.1.8), no gene assigned.
- TPP + ALCTT <-> Pyruvate + 2-Hydroxyethyl-ThPP in the cytosol. 2-Acetolactate pyruvate-lyase (carboxylating) (EC 2.2.1.6), no gene assigned.
- NADH + Pyruvate + H+ + L-Norvaline -> H2O + NAD + (2S)-2-{[1-(R)-Carboxyethyl]amino}pentanoate in the cytosol. (2S)-2-{[1-(R)-carboxyethyl]amino}pentanoate dehydrogenase (NAD+, (EC 1.5.1.28), no gene assigned.
- CoA + Pyruvate + Oxidizedferredoxin -> CO2 + Acetyl-CoA + H+ + Reducedferredoxin in the cytosol. rxn05938 (EC 1.2.7.1), no gene assigned.
- 2 L-Glutamate + Oxidizedferredoxin <-> 2-Oxoglutarate + L-Glutamine + 2 H+ + Reducedferredoxin in the cytosol. L-Glutamate:ferredoxin oxidoreductase (transaminating) (EC 1.4.7.1), no gene assigned.
- 2-Oxoglutarate + 4-Hydroxy-L-glutamate <-> L-Glutamate + 4-Hydroxy-2-oxoglutarate in the cytosol. 4-Hydroxy-L-glutamate:2-oxoglutarate aminotransferase (EC 2.6.1.23, 2.6.1.1), no gene assigned.
- ATP + L-Glutamate + 10-Formyltetrahydrofolate -> ADP + Phosphate + H+ + 10-Formyl-THF-L-glutamate in the cytosol. 10-Formyltetrahydrofolate:L-glutamate ligase (ADP-forming) (EC 6.3.2.12, 6.3.2.17), no gene assigned.
- ATP + L-Glutamate + 10-Formyl-THF-L-glutamate -> ADP + Phosphate + H+ + 10-Formyl-THF-polyglutamate in the cytosol. 10-Formyltetrahydrofolyl L-glutamate:L-glutamate gamma-ligase (EC 6.3.2.17), no gene assigned.
- NADPH + CO2 + 2-Oxoglutarate -> NADP + 2 H+ + Oxalosuccinate in the cytosol. Oxalosuccinate:NADP+ oxidoreductase (decarboxylating) (EC 1.1.1.42), no gene assigned.
- CO2 + H+ + Succinyl-CoA + Reducedferredoxin <-> CoA + 2-Oxoglutarate + Oxidizedferredoxin in the cytosol. 2-oxoglutarate synthase (rev) (EC 1.2.7.3), no gene assigned.
- NADH + 2-Oxoglutarate + H+ -> NAD + 2-Hydroxyglutarate in the cytosol. rxn11732 (EC 1.1.1.95), no gene assigned.
- 2 Oxidizedferredoxin + H2 -> 2 H+ + 2 Reducedferredoxin in the cytosol. Reduced ferredoxin:H+ oxidoreductase (EC 1.12.7.2), no gene assigned.
- NADP + H+ + Reducedferredoxin <-> NADPH + Oxidizedferredoxin in the cytosol. Ferredoxin:NADP+ oxidoreductase (EC 1.18.1.2), no gene assigned.
- CoA + 2-Oxobutyrate + Oxidizedferredoxin <-> CO2 + H+ + Propionyl-CoA + Reducedferredoxin in the cytosol. 2-oxobutanoate:ferredoxin 2-oxidoreductase (CoA-propionylating) (EC 1.2.7.1, 1.2.7.2), no gene assigned.
- CO2 + H+ + S-2-(Indol-3-yl)acetyl-CoA + Reducedferredoxin -> CoA + Indolepyruvate + Oxidizedferredoxin in the cytosol. 3-(indol-3-yl)pyruvate:ferredoxin oxidoreductase (EC 1.2.7.8), no gene assigned.
- Pyruvate + H+ + Protein N-pros-phosphohistidine -> Phosphoenolpyruvate + Protein histidine in the cytosol. Phosphoenolpyruvate:protein-L-histidine N-pros-phosphotransferase (EC 2.7.3.9), no gene assigned.
- Phosphoenolpyruvate + CDP -> Pyruvate + CTP in the cytosol. CTP:pyruvate O2-phosphotransferase (EC 2.7.1.40), no gene assigned.
- 4-oxalcitromalate <-> Pyruvate + Oxaloacetate in the cytosol. 4-oxalcitromalate aldolase (EC 4.1.3.17), no gene assigned.
- Pyruvate + dCTP <-> Phosphoenolpyruvate + dCDP in the cytosol. rxn90004 (EC 2.7.1.40), no gene assigned.
- UDP + Phosphoenolpyruvate -> Pyruvate + UTP in the cytosol. UTP:pyruvate O2-phosphotransferase (EC 2.7.1.40), no gene assigned.
- Pyruvate + TTP <-> Phosphoenolpyruvate + dTDP in the cytosol. rxn90005 (EC 2.7.1.40), no gene assigned.
- Phosphoenolpyruvate + IDP -> Pyruvate + ITP in the cytosol. ITP:pyruvate O2-phosphotransferase (EC 2.7.1.40), no gene assigned.
- D-Glucose + ITP -> D-glucose-6-phosphate + IDP in the cytosol. ITP:D-hexose 6-phosphotransferase (EC 2.7.1.1), no gene assigned.
- D-glucose-6-phosphate <-> D-fructose-6-phosphate in the cytosol. D-Glucose-6-phosphate ketol-isomerase (EC 5.3.1.9), no gene assigned.
- NAD + D-mannitol-1-phosphate <-> NADH + H+ + D-fructose-6-phosphate in the cytosol. D-Mannitol-1-phosphate:NAD+ 5-oxidoreductase (EC 1.1.1.17), no gene assigned.
- PPi + D-fructose-6-phosphate -> Phosphate + H+ + D-fructose-1,6-bisphosphate in the cytosol. Pyrophosphate:D-fructose-6-phosphate 1-phosphotransferase (EC 2.7.1.90), no gene assigned.
- CTP + D-fructose-6-phosphate -> CDP + D-fructose-1,6-bisphosphate in the cytosol. CTP:D-fructose-6-phosphate 1-phosphotransferase (EC 2.7.1.11), no gene assigned.
- UTP + D-fructose-6-phosphate -> UDP + D-fructose-1,6-bisphosphate in the cytosol. UTP:D-fructose-6-phosphate 1-phosphotransferase (EC 2.7.1.11), no gene assigned.
- ITP + D-fructose-6-phosphate -> IDP + D-fructose-1,6-bisphosphate in the cytosol. ITP:D-fructose-6-phosphate 1-phosphotransferase (EC 2.7.1.11), no gene assigned.
- ITP + D-Hexose <-> IDP + D-Hexose 6-phosphate in the cytosol. ITP:D-hexose 6-phosphotransferase (EC 2.7.1.1), no gene assigned.
- AMP + ITP <-> ADP + IDP in the cytosol. adentylate kinase (ITP) (EC 2.7.4.3), no gene assigned.
- D-mannose-6-phosphate <-> D-fructose-6-phosphate in the cytosol. D-Mannose-6-phosphate ketol-isomerase (EC 5.3.1.8), no gene assigned.
- Inositol 1-phosphate <-> D-glucose-6-phosphate in the cytosol. 1L-myo-Inositol-1-phosphate lyase (isomerizing) (EC 5.5.1.4), no gene assigned.
- ITP + D-Fructose -> D-fructose-6-phosphate + IDP in the cytosol. ITP:D-hexose 6-phosphotransferase (EC 2.7.1.1), no gene assigned.
- ITP + D-Mannose -> IDP + D-mannose-6-phosphate in the cytosol. ITP:D-hexose 6-phosphotransferase (EC 2.7.1.1), no gene assigned.
- ITP + Sedoheptulose7-phosphate -> IDP + Sedoheptulose 1,7-bisphosphate in the cytosol. ITP:Sedoheptulose 7-phosphate 1-phosphotransferase (EC 2.7.1.11), no gene assigned.
- ITP + GLUM -> IDP + D-Glucosamine phosphate in the cytosol. ITP:D-hexose 6-phosphotransferase (EC 2.7.1.1), no gene assigned.
- ITP + Sorbitol -> IDP + Sorbitol 6-phosphate in the cytosol. ITP:D-hexose 6-phosphotransferase (EC 2.7.1.1), no gene assigned.
- H2O + Phosphoenolpyruvate + N-Acyl-D-mannosamine 6-phosphate -> Phosphate + H+ + N-Acylneuraminate 9-phosphate in the cytosol. N-Acylneuraminate 9-phosphate pyruvate-lyase (EC 2.5.1.57), no gene assigned.
- UTP + Sedoheptulose7-phosphate -> UDP + Sedoheptulose 1,7-bisphosphate in the cytosol. UTP:Sedoheptulose 7-phosphate 1-phosphotransferase (EC 2.7.1.11), no gene assigned.
- UTP + N-Acetyl-D-glucosamine1-phosphate <-> PPi + UDP-N-acetyl-D-galactosamine in the cytosol. UDP-N-acetylglucosamine diphosphorylase (EC 2.7.7.23), no gene assigned.